Oxidative phosphorylation in Alectura lathami

Class: Energy metabolism. Proteins placed by automatic annotation (unreviewed entries).

Member: cytochrome-c oxidase (EC 7.1.1.9). Genes: COX1 (Q4G690)
  4 Fe(II)-[cytochrome c] + O2 + 8 H(+)(in) = 4 Fe(III)-[cytochrome c] + 2 H2O + 4 H(+)(out) [RHEA:11436]
Other members. Genes: Cox6a1 (ALELAT_R04577, A0A7L0VW34), Cox7b (ALELAT_R06052, A0A7L0W4J2), Cox5a (ALELAT_R03302, A0A7L0W8E5), Cox7c (ALELAT_R14405, A0A7L0WPX2), Cox4i1 (ALELAT_R01095, A0A7L0WRU6)
